N(7)-methylguanine-tRNA biosynthesis in Asticcacaulis excentricus CB 48

Class: tRNA modification. Proteins placed by automatic annotation (unreviewed entries).

Member: tRNA (guanine(46)-N(7))-methyltransferase (EC 2.1.1.33). Genes: trmB (Astex_0173, E8RNW1)
  guanosine(46) in tRNA + S-adenosyl-L-methionine = N(7)-methylguanosine(46) in tRNA + S-adenosyl-L-homocysteine [RHEA:42708]
